Organism: Spirodela polyrhiza
Source: MapMan bin assignment (PLAZA 5.0)

Genes assigned to this bin (1):
- Spipo6G0063000

MapMan bin: Cell cycle organisation > mitosis and meiosis > meiotic recombination > meiotic double strand break initiation > accessory protein (DFO)
Identifier: 13.3.5.2.5
Parent bin: Cell cycle organisation > mitosis and meiosis > meiotic recombination > meiotic double strand break initiation
